A KEGG organism pathway
Organism: Paucilactobacillus hokkaidonensis (Prokaryotes > Bacteria > Bacilli > Paucilactobacillus)
Genes are placed on KEGG's reference pathway by orthology. The organism may not use every step.
Only part of this genome's gene assignments is listed here.

[Reactions]
- CDP-choline + (FucNAc4N)1 (GalNAc)2 (Glc)1 (Rib-ol)1 (P)1 (PP-Und)1 => (Cho)1 (FucNAc4N)1 (GalNAc)2 (Glc)1 (Rib-ol)1 (P)2 (PP-Und)1. CDP-choline + G13199 <=> CMP + G13200 (R12821, EC 2.7.8.-). Catalysed by lipopolysaccharide cholinephosphotransferase: LOOC260_116350.
- di-trans,poly-cis-Undecaprenyl diphosphate => di-trans,poly-cis-Undecaprenyl phosphate. di-trans,poly-cis-Undecaprenyl diphosphate + H2O <=> di-trans,poly-cis-Undecaprenyl phosphate + Orthophosphate (R05627, EC 3.6.1.27). Catalysed by undecaprenyl-diphosphatase: LOOC260_108230.
- PolyGroP-WTA + UDP-D-glucose => alpha-Glycosylated WTA. n UDP-D-glucose + PolyGroP-WTA <=> n UDP + alpha-Glycosylated WTA (R12862, EC 2.4.1.52). Catalysed by poly(glycerol-phosphate) alpha-glucosyltransferase: LOOC260_122100, LOOC260_122110.
- UDP-N-acetyl-alpha-D-glucosamine => UDP-2-acetamido-4-dehydro-2,6-dideoxyglucose. UDP-N-acetyl-alpha-D-glucosamine <=> UDP-2-acetamido-4-dehydro-2,6-dideoxyglucose + H2O (R10266, EC 4.2.1.135). Catalysed by UDP-N-acetylglucosamine 4,6-dehydratase: LOOC260_102760.
- Phosphatidylglycerol + Glc2-DAG => GroP-Glc2DAG. Phosphatidylglycerol + Glc2-DAG <=> 1,2-Diacyl-sn-glycerol + GroP-Glc2DAG (R12900, EC 2.7.8.20). Catalysed by lipoteichoic acid synthase: LOOC260_118930, LOOC260_119820.
- Phosphatidylglycerol + GroP-Glc2DAG => Polyglycerolphosphate lipoteichoic acid. n Phosphatidylglycerol + GroP-Glc2DAG <=> n 1,2-Diacyl-sn-glycerol + Polyglycerolphosphate lipoteichoic acid (R12901). Catalysed by lipoteichoic acid synthase: LOOC260_118930, LOOC260_119820.
- UDP-D-glucose + 1,2-Diacyl-sn-glycerol => alpha-Glc-DAG. UDP-D-glucose + 1,2-Diacyl-sn-glycerol <=> UDP + alpha-Glc-DAG (R12902, EC 2.4.1.337). Catalysed by 1,2-diacylglycerol 3-alpha-glucosyltransferase: LOOC260_107000.
- Phosphatidylglycerol + GroP-Gal-Glc-DAG => Polyglycerolphosphate lipoteichoic acid. n Phosphatidylglycerol + GroP-Gal-Glc-DAG <=> n 1,2-Diacyl-sn-glycerol + Polyglycerolphosphate lipoteichoic acid (R12813). Catalysed by lipoteichoic acid synthase: LOOC260_118930, LOOC260_119820.

The pathway described above: Teichoic acid biosynthesis - Paucilactobacillus hokkaidonensis
KEGG pathway lho00552
Class: Metabolism > Glycan biosynthesis and metabolism
